Amino acid metabolism > biosynthesis > pyruvate family > pyruvate-derived amino acids > leucine > isopropylmalate isomerase heterodimer > small subunit
Cucumis sativus L., MapMan bin assignment (PLAZA 5.0)

Identifier: 4.1.3.2.5.2.2
Parent bin: Amino acid metabolism > biosynthesis > pyruvate family > pyruvate-derived amino acids > leucine > isopropylmalate isomerase heterodimer

Genes assigned to this bin (1):
- CsaV3_5G004400
